EMBL GEMs Leptolinea tardivitalis YMTK 2, a genome-scale metabolic model of Leptolinea tardivitalis YMTK 2: subsystems with one or two reactions
The model file names no subsystems; reactions are grouped by the subsystem or pathway that their identifiers have in BiGG, VMH, KEGG or MetaCyc, so a group may be only a fragment of its pathway.

Benzoate degradation
1. 3-oxoadipyl-CoA thiolase, EC 2.3.1.174
   Coenzyme A + 3-Oxoadipyl-CoA → Acetyl-CoA + Succinyl-CoA  (cytosol)
   Genes: WP_062422633.1

Pentose and glucuronate interconversions
1. Alpha-N-arabinofuranosidase
   2 H2O + Alpha-L-Arabinan (3 subunits) → 3 L-Arabinose  (extracellular space)
   Genes: WP_062422381.1
2. RBK Dr, EC 2.7.1.16, 2.7.1.47
   ATP + D-Ribulose → ADP + H+ + D-Ribulose 5-phosphate  (cytosol)
   Genes: WP_062422976.1

Aminosugars metabolism
1. Phosphoacetylglucosamine mutase, EC 5.4.2.3
   N-Acetyl-D-glucosamine 6-phosphate ⇌ N-Acetyl-D-glucosamine 1-phosphate  (cytosol)

Riboflavin metabolism
1. ACP1 FMN, EC 3.1.3.2
   FMN + H2O → Phosphate + Riboflavin  (cytosol)
   Genes: WP_081419768.1 or WP_081420001.1

Nucleotides and nucleic acids
1. Deoxycytidine kinase, EC 2.7.1.145, 2.7.1.213, 2.7.1.74
   ATP + Deoxycytidine → ADP + DCMP + H+  (cytosol)
   Genes: WP_062420516.1
2. Deoxyinosine kinase
   ATP + Deoxyinosine → ADP + DIMP  (cytosol)
   Genes: WP_062420629.1

Nucleotides
1. Adenylate kinase (d form)
   DAMP + DATP ⇌ 2 DADP  (cytosol)
   Genes: WP_062420100.1
2. Nucleoside-diphosphate kinase (ATP dIDP), EC 2.7.4.6
   ATP + DIDP → ADP + DITP  (cytosol)
   Genes: WP_062420785.1

Purine synthesis
1. Adenosine kinase
   Adenosine + GTP → AMP + GDP + H+  (cytosol)
   Genes: WP_062420482.1
2. Adenosine kinase
   Adenosine + DGTP → AMP + DGDP + H+  (cytosol)
   Genes: WP_062420482.1

Tryptophan metabolism
1. Aldehyde dehydrogenase (indole-3-acetaldehyde, NAD), EC 1.2.1.3
   H2O + Nicotinamide adenine dinucleotide + Indole 3 acetaldehyde → 2 H+ + Nicotinamide adenine dinucleotide - reduced + Indole 3 acetate  (cytosol)
   Genes: WP_062421809.1
2. Tryptophan transaminase, EC 2.6.1.27
   2-Oxoglutarate + L-Tryptophan ⇌ L-Glutamate + Indolepyruvate  (cytosol)
   Genes: WP_062420869.1 or WP_062421726.1 or WP_081419775.1

beta-Alanine metabolism
1. B alanine pyruvate aminotransferase, EC 2.6.1.18
   Beta-Alanine + Pyruvate ⇌ L-Alanine + Malonate semialdehyde  (cytosol)

Alternate Carbon and Nitrogen source, Amines and Polyamines Metabolism
1. Betaine-aldehyde dehydrogenase, EC 1.2.1.8
   Betaine aldehyde + H2O + Nicotinamide adenine dinucleotide phosphate → Glycine betaine + 2 H+ + Nicotinamide adenine dinucleotide phosphate - reduced  (cytosol)

Starch and sucrose metabolism
1. Beta-glucosidase, EC 3.2.1.74
   H2O + Cellobiose → 2 D-Glucose  (cytosol)
   Genes: WP_062422376.1
2. Alpha glucosidase, EC 3.2.1.20
   H2O + Maltose → 2 D-Glucose  (cytosol)
   Genes: WP_062420435.1 or WP_062420794.1

Nitrogen metabolism
1. Carbamate kinase, EC 2.7.2.2
   ATP + CO2 + Ammonium ⇌ ADP + Carbamoyl phosphate + 2 H+  (cytosol)
   Genes: WP_062423211.1

Other Amino Acid Metabolism
1. Choline dehydrogenase, EC 1.1.1.1
   Choline + Nicotinamide adenine dinucleotide → Betaine aldehyde + H+ + Nicotinamide adenine dinucleotide - reduced  (cytosol)
   Genes: WP_081419990.1

Folate biosynthesis
1. Dihydroneopterin aldolase
   Dihydroneopterin → Glycolaldehyde + 2 Amino 4 hydroxy 6 hydroxymethyl 7 8 dihydropteridine  (cytosol)
   Genes: WP_081419797.1
2. Dihydropteroate synthase
   4-Aminobenzoate + 2 Amino 4 hydroxy 6 hydroxymethyl 7 8 dihydropteridine → Dihydropteroate + H2O  (cytosol)
   Genes: WP_062420927.1

UTP/CTP de novo Synthesis
1. DHORD3, EC 1.3.3.1
   (S)-Dihydroorotate + Menaquinone 6 ⇌ Orotate + Menaquinol 6  (cytosol)
   Genes: WP_062421932.1

Polyprenyl Metabolism
1. Decaprenyl synthase, EC 2.5.1.91
   Farnesyl diphosphate + 7 Isopentenyl diphosphate → 7 Diphosphate + All trans Decaprenyl diphosphate  (cytosol)
   Genes: WP_062420907.1
2. Undecaprenyl-diphosphate synthase
   Isopentenyl diphosphate + All trans Decaprenyl diphosphate → Diphosphate + Undecaprenyl diphosphate  (cytosol)
   Genes: WP_062420907.1

Fatty Acid Degradation
1. Fatty acid  CoA ligase  tetradecanoate
   ATP + Coenzyme A + Tetradecanoate (n-C14:0) → AMP + Diphosphate + Tetradecanoyl-CoA (n-C14:0CoA)  (cytosol)
   Genes: WP_062423065.1

Fatty Acid Metabolism
1. FAO11
   ATP + 8 Coenzyme A + 6 Flavin adenine dinucleotide oxidized + 7 H2O + Hexadecenoate (n-C16:1) + 7 Nicotinamide adenine dinucleotide → 8 Acetyl-CoA + AMP + 6 Flavin adenine dinucleotide reduced + 7 H+ + 7 Nicotinamide adenine dinucleotide - reduced + Diphosphate  (cytosol)

Fatty acid synthesis
1. Fatty acid biosynthesis (n-C18:1)
   2 H+ + Malonyl-[acyl-carrier protein] + Nicotinamide adenine dinucleotide phosphate - reduced + Palmitoyl-ACP (n-C16:0ACP) → Acyl carrier protein + CO2 + H2O + Nicotinamide adenine dinucleotide phosphate + Cis-octadec-11-enoyl-[acyl-carrier protein] (n-C18:1)  (cytosol)

Fructose and mannose metabolism
1. D Fructose 1 phosphate D glyceraldehyde 3 phosphate lyase, EC 4.1.2.13
   D-Fructose 1-phosphate ⇌ Dihydroxyacetone phosphate + D-Glyceraldehyde  (cytosol)
   Genes: WP_062421948.1
2. D sorbitol dehydrogenase  D fructose producing, EC 1.1.1.15
   Nicotinamide adenine dinucleotide + D-Sorbitol → D-Fructose + H+ + Nicotinamide adenine dinucleotide - reduced  (cytosol)
   Genes: WP_062421181.1 or WP_081420007.1

Phosphate and sulfur
1. FMN dependent monooxygenase  ethanesulfonate
   O2 + Ethanesulfonate + Flavin mononucleotide reduced → Acetaldehyde + FMN + H+ + H2O + Sulfite  (cytosol)
   Genes: WP_062422659.1
2. Sulfite reductase  NADPH2, EC 1.8.1.2
   4 H+ + 3 Nicotinamide adenine dinucleotide phosphate - reduced + Sulfite → 3 H2O + Hydrogen sulfide + 3 Nicotinamide adenine dinucleotide phosphate  (cytosol)

Sulfur metabolism
1. FMNH2 dependent monooxygenase
   Reduced FMN + O2 + Taurine → Aminoacetaldehyde + FMN + H+ + H2O + Sulfite  (cytosol)
   Genes: WP_062421543.1

Putative Transporters
1. D-galactarte transport via proton symport, reversible
   D-Galactarate [extracellular space] + H+ [extracellular space] ⇌ D-Galactarate [cytosol] + H+ [cytosol]

Glucan Metabolism
1. Glucan hydrolysis by beta-1,4- and beta-1,3 glucosidase
   3 H2O + Beta-1,3/1,4-glucan (Barley, n=4, Glc beta1->3,4 Glc) → 4 D-Glucose  (cytosol)
   Genes: WP_062422376.1
2. Glucan hydrolysis by beta-1,4- and beta-1,3 glucosidase
   5 H2O + Beta-1,3/1,4-glucan (Barley, n=6, Glc beta1->3,4 Glc) → 6 D-Glucose  (cytosol)
   Genes: WP_062422376.1

Glyoxylate and dicarboxylate metabolism
1. Glyoxylate dehydrogenase, EC 1.2.3.5
   Glyoxylate + H2O + O2 → H+ + Hydrogen peroxide + Oxalate  (cytosol)
   Genes: WP_062421306.1
2. Serine-glyoxilate aminotransferase, EC 2.6.1.45
   Glyoxylate + L-Serine ⇌ Glycine + Hydroxypyruvate  (cytosol)
   Genes: WP_081419896.1

Glyoxylate Metabolism
1. Glycolate dehydrogenase (NAD), EC 1.1.1.79
   Glyoxylate + H+ + Nicotinamide adenine dinucleotide - reduced → Glycolate + Nicotinamide adenine dinucleotide  (cytosol)
   Genes: WP_062422953.1

Hydrogen production
1. Bidirectional [NiFe] Hydrogenase, EC 1.12.1.5
   H2 + Nicotinamide adenine dinucleotide phosphate → H+ + Nicotinamide adenine dinucleotide phosphate - reduced  (cytosol)
   Genes: WP_062421550.1 and WP_062421551.1 and WP_062421552.1 and WP_062421553.1 and WP_062421992.1

Butanoate metabolism
1. HCO3 equilibration reaction, EC 4.2.1.1
   CO2 + H2O ⇌ H+ + Bicarbonate  (cytosol)
   Genes: none (spontaneous)

Tyrosine metabolism
1. 2-hydroxyhepta-2,4-diene-1,7-dioate isomerase
   2-Hydroxyhepta-2-4-dienedioate ⇌ 2-Oxohept-3-ene-1,7-dioate  (cytosol)
   Genes: WP_062421172.1
2. 2-oxo-hept-3-ene-1,7-dioate hydratase, EC 4.2.1.-
   H2O + 2-Oxohept-3-ene-1,7-dioate → 2,4-Dihydroxyhept-2-enedioate  (cytosol)

Citrate cycle (TCA cycle)
1. Isocitrate dehydrogenase (NAD), EC 1.1.1.41
   Isocitrate + Nicotinamide adenine dinucleotide ⇌ 2-Oxoglutarate + CO2 + Nicotinamide adenine dinucleotide - reduced  (cytosol)
   Genes: WP_062423099.1

Channel-type facilitator
1. Potassium transport out via proton antiport
   Potassium [cytosol] + H+ [extracellular space] → H+ [cytosol] + Potassium [extracellular space]
   Genes: WP_062421493.1

Laminarine Metabolism
1. Laminaribiase
   H2O + Laminaribiose → 2 D-Glucose  (cytosol)
   Genes: WP_062422376.1

Inositol phosphate metabolism
1. Myo Inositol 1 phosphate synthase, EC 5.5.1.4
   D-Glucose 6-phosphate → 1D-myo-Inositol 1-phosphate  (cytosol)
   Genes: WP_062421377.1

Respiratory chain
1. NADPHQR
   H+ + Nicotinamide adenine dinucleotide phosphate - reduced + Menaquinone 6 → Nicotinamide adenine dinucleotide phosphate + Menaquinol 6  (cytosol)

Other
1. Ammomnium proton dissociation
   H+ + Ammonia ⇌ Ammonium  (cytosol)
   Genes: none (spontaneous)

Biomass and maintenance functions
1. Nucleoside-triphosphatase (ATP), EC 3.6.4.9
   ATP + H2O → ADP + H+ + Phosphate  (cytosol)
   Genes: WP_062422689.1 or WP_062422708.1 or WP_081419781.1
2. ATP maintenance requirement, EC 3.6.1.15, 3.6.1.3, 3.6.1.5
   ATP + H2O → ADP + H+ + Phosphate  (cytosol)
   Genes: none (spontaneous)

Valine, leucine and isoleucine degradation
1. 2-oxoisovalerate dehydrogenase (acylating; 4-methyl-2-oxopentaoate), EC 1.2.1.25
   4-Methyl-2-oxopentanoate + Coenzyme A + Nicotinamide adenine dinucleotide → CO2 + Nicotinamide adenine dinucleotide - reduced + Isovaleryl-CoA  (cytosol)

Photorespiration/Glyoxylate Degredation
1. Oxalate decarboxylase, EC 4.1.1.2
   H+ + Oxalate → CO2 + Formate  (cytosol)

TCA cycle
1. Pyruvate carboxylase, EC 6.4.1.1
   ATP + Bicarbonate + Pyruvate → ADP + H+ + Oxaloacetate + Phosphate  (cytosol)
   Genes: WP_062423093.1 or WP_081420017.1
2. Pyruvate dehydrogenase (dihydrolipoamide dehydrogenase) reversible, EC 1.8.1.4
   Nicotinamide adenine dinucleotide + Dihydrolipoamide → H+ + Nicotinamide adenine dinucleotide - reduced + Lipoamide  (cytosol)
   Genes: WP_062420921.1

Gluconeogenesis
1. Pyruvate dehydrogenase (lipoamide), EC 1.2.4.1
   H+ + Pyruvate + Lipoamide → CO2 + S-Acetyldihydrolipoamide  (cytosol)
   Genes: WP_062420921.1 or WP_081419980.1
2. Pyruvate dehydrogenase (dihydrolipoamide) reversible, EC 2.3.1.12
   Coenzyme A + S-Acetyldihydrolipoamide ⇌ Acetyl-CoA + Dihydrolipoamide  (cytosol)

Propanoate metabolism
1. Propionyl-CoA carboxylase, EC 6.4.1.3
   ATP + Bicarbonate + Propanoyl-CoA → ADP + H+ + (S)-Methylmalonyl-CoA + Phosphate  (cytosol)
   Genes: WP_062423092.1 or (WP_062422462.1 and WP_062423092.1)

Respiration
1. Polyphosphate kinase
   ATP + Diphosphate → ADP + Inorganic triphosphate  (cytosol)
   Genes: WP_062421517.1
2. Polyphosphate kinase
   ATP + Phosphate → ADP + Diphosphate  (cytosol)
   Genes: WP_062421517.1

CoA Biosynthesis
1. 4'-Phosphopantothenate:L-cysteine ligase, EC 6.3.2.5
   D-4'-Phosphopantothenate + ATP + L-Cysteine → N-((R)-4-Phosphopantothenoyl)-L-cysteine + AMP + H+ + Diphosphate  (cytosol)
   Genes: WP_062421357.1

Vitamin B6 metabolism
1. Pyridoxine oxidase, EC 1.4.3.5
   O2 + Pyridoxine → Hydrogen peroxide + Pyridoxal  (cytosol)

Pyridoxine Metabolism
1. Pyridoxal oxidase, EC 1.4.3.5
   2 Hydrogen peroxide + Pyridoxamine → 2 H2O + Ammonium + 0.5 O2 + Pyridoxal  (cytosol)

Raffinose Metabolism
1. Raffinose hydrolyzing enzyme, EC 3.2.1.26
   H2O + Raffinose → D-Fructose + Melibiose  (cytosol)
   Genes: WP_062422397.1

Alternate Carbon source
1. Raffinose hydrolase, EC 3.2.1.26
   H2O + Raffinose → D-Fructose + Melibiose  (periplasm)
   Genes: WP_062422397.1

Secondary transporters
1. D sorbitol transport in via proton symport
   H+ [extracellular space] + D-Sorbitol [extracellular space] → H+ [cytosol] + D-Sorbitol [cytosol]

Glycogen and sucrose metabolism
1. Sucrose phosphate synthase, EC 2.4.1.14
   D-Fructose 6-phosphate + UDPglucose → H+ + Sucrose 6-phosphate + UDP  (cytosol)

Alanine, aspartate and glutamate metabolism
1. Serine-pyruvate aminotransferase, EC 2.6.1.51
   Pyruvate + L-Serine ⇌ L-Alanine + Hydroxypyruvate  (cytosol)
   Genes: WP_081419896.1

Sulfur Cysteine and methionine metabolism
1. Ferredoxin-sulfite reductase, EC 1.8.7.1
   8 H+ + Sulfite + 6 Reduced ferredoxin → 3 H2O + Hydrogen sulfide + 6 Oxidized ferredoxin  (cytosol)

Lipopolysaccharide biosynthesis
1. DTDP-4-dehydrorhamnose reductase, EC 1.1.1.133
   DTDP-L-rhamnose + Nicotinamide adenine dinucleotide phosphate ⇌ DTDP-4-dehydro-6-deoxy-L-mannose + H+ + Nicotinamide adenine dinucleotide phosphate - reduced  (cytosol)
   Genes: WP_062423018.1

Cofactor and Prosthetic Group Metabolism
1. Hydrogen peroxide reductase (thioredoxin), EC 1.11.1.16
   Hydrogen peroxide + Reduced thioredoxin → 2 H2O + Oxidized thioredoxin  (cytosol)
   Genes: (WP_062420323.1 and WP_062423185.1) or (WP_062423185.1 and WP_081419950.1)

Aminosugar metabolism
1. UDP-N-acetyl-D-glucosamine 2-epimerase (Hydrolysis), EC 5.1.3.7
   H2O + UDP-N-acetyl-D-glucosamine → N-Acetyl-D-mannosamine + H+ + UDP  (cytosol)
   Genes: WP_062420190.1 or WP_062422877.1